Organism: Thermanaerothrix daxensis. Proteins placed by automatic annotation (unreviewed entries).

Member: tRNA-guanosine(34) preQ1 transglycosylase (EC 2.4.2.29). Genes: tgt (SE15_12320, A0A0P6YK64)
  7-aminomethyl-7-carbaguanine + guanosine(34) in tRNA = 7-aminomethyl-7-carbaguanosine(34) in tRNA + guanine [RHEA:24104]
Member: S-adenosylmethionine:tRNA ribosyltransferase-isomerase (EC 2.4.99.17). Genes: queA (SE15_10985, A0A0P6XQ67)
  7-aminomethyl-7-carbaguanosine(34) in tRNA + S-adenosyl-L-methionine = epoxyqueuosine(34) in tRNA + adenine + L-methionine + 2 H(+) [RHEA:32155]

Pathway: tRNA-queuosine biosynthesis (trna modification) in Thermanaerothrix daxensis.
